KBase model GCF_000759535.1: Reactions with no subsystem (part 1 of 2)
Organism: Pseudomonas cremoricolorata
213 reactions and 221 genes.

- ATP + CoA + fa6 → PPi + AMP + fa6coa in the cytosol. FACOAL160(ISO) (EC 6.2.1.3), encoded by LK03_RS02850 and LK03_RS02840 and LK03_RS19665 and LK03_RS19135 and LK03_RS02070 and LK03_RS00325 and LK03_RS00330.
- fa6coa + 1-isohexadecanoyl-sn-glycerol 3-phosphate → CoA + H+ + 1,2-diisohexadecanoyl-sn-glycerol 3-phosphate in the cytosol. isohexadecanoyl-1-acylglycerol-3-phosphate O-acyltransferase (EC 2.3.1.51), encoded by LK03_RS01415 and LK03_RS06255 and LK03_RS08775.
- CTP + 1,2-diisohexadecanoyl-sn-glycerol 3-phosphate ⇌ PPi + H+ + CDP-1,2-diisohexadecanoylglycerol in the cytosol. isohexadecanoyl-phosphatidate cytidylyltransferase (EC 2.7.7.41), encoded by LK03_RS10850 and LK03_RS08770.
- L-Serine + CDP-1,2-diisohexadecanoylglycerol → CMP + 2 H+ + Diisohexadecanoylphosphatidylserine in the cytosol. isohexadecanoyl-CDPdiacylglycerol-serine O-phosphatidyltransferase (EC 2.7.8.8), encoded by LK03_RS02390 and LK03_RS18810.
- 2 H+ + Diisohexadecanoylphosphatidylserine ⇌ CO2 + Diisohexadecanoylphosphatidylethanolamine in the cytosol. isohexadecanoyl-phosphatidylserine decarboxylase (EC 4.1.1.65), encoded by LK03_RS03240.
- Glycerol-3-phosphate + CDP-1,2-diisohexadecanoylglycerol ⇌ CMP + Diisohexadecanoylphosphatidylglycerophosphate in the cytosol. isohexadecanoyl-CDPdiacylglycerol:sn-glycerol-3-phosphate 3-phosphatidyltransferase (EC 2.7.8.5), encoded by LK03_RS08795 and LK03_RS01655 and LK03_RS15420.
- ATP + 1,2-Diisohexadecanoyl-sn-glycerol ⇌ ADP + 1,2-diisohexadecanoyl-sn-glycerol 3-phosphate in the cytosol. isohexadecanoyl-Diacylglycerol kinase (EC 2.7.1.107), encoded by LK03_RS11025.
- Glycerol-3-phosphate + fa6coa → CoA + 1-isohexadecanoyl-sn-glycerol 3-phosphate in the cytosol. isohexadecanoyl-glycerol-3-phosphate O-acyltransferase (EC 2.3.1.15), encoded by LK03_RS10750 or (LK03_RS20545 and LK03_RS07355).
- CoA + 2 H+ + 14-methyl-pentadecanoyl-ACP ⇌ fa6coa + ACP in the cytosol. 14-methyl-pentadecanoyl-ACP:[acyl-carrier-protein] transferase (EC 2.3.1.0), encoded by LK03_RS20540 and LK03_RS00140.
- CoA + Myristoyl-ACP ⇌ Myristoyl-CoA + ACP in the cytosol. [Acyl-carrier-protein] acetyltransferase, encoded by LK03_RS20540 and LK03_RS00140.
- Glycerol-3-phosphate + Myristoyl-CoA → CoA + 1-tetradecanoyl-sn-glycerol 3-phosphate in the cytosol. myristoyl-glycerol-3-phosphate O-acyltransferase (EC 2.3.1.15), encoded by LK03_RS10750 or (LK03_RS20545 and LK03_RS07355).
- H+ + Myristoyl-CoA + 1-tetradecanoyl-sn-glycerol 3-phosphate → CoA + 1,2-ditetradecanoyl-sn-glycerol 3-phosphate in the cytosol. myristoyl-1-acylglycerol-3-phosphate O-acyltransferase (EC 2.3.1.51), encoded by LK03_RS01415 and LK03_RS06255 and LK03_RS08775.
- CoA + H+ + Octodecanoyl-ACP ⇌ strcoa + ACP in the cytosol. stearyl-ACP:[acyl-carrier-protein] transferase (EC 2.3.1.3), encoded by LK03_RS20540 and LK03_RS00140.
- H+ + strcoa + 1-octadecanoyl-sn-glycerol 3-phosphate → CoA + 1,2-dioctadecanoyl-sn-glycerol 3-phosphate in the cytosol. stearoyl-1-acylglycerol-3-phosphate O-acyltransferase (EC 2.3.1.51), encoded by LK03_RS01415 and LK03_RS06255 and LK03_RS08775.
- CoA + 2 H+ + 13-methyl-tetra-decanoyl-ACP ⇌ fa3coa + ACP in the cytosol. 13-methyl-tetra-decanoyl-ACP:[acyl-carrier-protein] transferase (EC 2.3.1.0), encoded by LK03_RS20540 and LK03_RS00140.
- Glycerol-3-phosphate + fa3coa → CoA + 1-isopentadecanoyl-sn-glycerol 3-phosphate in the cytosol. isopentadecanoyl-glycerol-3-phosphate O-acyltransferase (EC 2.3.1.15), encoded by LK03_RS10750 or (LK03_RS20545 and LK03_RS07355).
- fa3coa + 1-isopentadecanoyl-sn-glycerol 3-phosphate → CoA + H+ + 1,2-diisopentadecanoyl-sn-glycerol 3-phosphate in the cytosol. isopentadecanoyl-1-acylglycerol-3-phosphate O-acyltransferase (EC 2.3.1.51), encoded by LK03_RS01415 and LK03_RS06255 and LK03_RS08775.
- ATP + 1,2-Diisopentadecanoyl-sn-glycerol ⇌ ADP + 1,2-diisopentadecanoyl-sn-glycerol 3-phosphate in the cytosol. isopentadecanoyl-Diacylglycerol kinase (EC 2.7.1.107), encoded by LK03_RS11025.
- CTP + 1,2-diisopentadecanoyl-sn-glycerol 3-phosphate ⇌ PPi + H+ + CDP-1,2-diisopentadecanoylglycerol in the cytosol. isopentadecanoyl-phosphatidate cytidylyltransferase (EC 2.7.7.41), encoded by LK03_RS10850 and LK03_RS08770.
- Glycerol-3-phosphate + CDP-1,2-diisopentadecanoylglycerol ⇌ CMP + Diisopentadecanoylphosphatidylglycerophosphate in the cytosol. isopentadecanoyl-CDPdiacylglycerol:sn-glycerol-3-phosphate 3-phosphatidyltransferase (EC 2.7.8.5), encoded by LK03_RS15420 and LK03_RS08795 and LK03_RS01655.
- L-Serine + CDP-1,2-diisopentadecanoylglycerol → CMP + 2 H+ + Diisopentadecanoylphosphatidylserine in the cytosol. isopentadecanoyl-CDPdiacylglycerol-serine O-phosphatidyltransferase (EC 2.7.8.8), encoded by LK03_RS02390 and LK03_RS18810.
- 2 H+ + Diisopentadecanoylphosphatidylserine ⇌ CO2 + Diisopentadecanoylphosphatidylethanolamine in the cytosol. isopentadecanoyl-phosphatidylserine decarboxylase (EC 4.1.1.65), encoded by LK03_RS03240.
- 2-Methylbutyryl-CoA + ACP ⇌ CoA + H+ + 2-methylbutyryl-ACP in the cytosol. 2-methylbutanoyl-CoA:[acyl-carrier-protein] transferase (EC 2.3.1.0), encoded by LK03_RS20540 and LK03_RS00140.
- Malonyl-acyl-carrierprotein- + 2-methylbutyryl-ACP → CO2 + ACP + 4-methyl-3-oxo-hexanoyl-ACP in the cytosol. 4-methyl-3-oxo-hexanoyl-ACP:malonyl-[acyl-carrier-protein] C-acyltransferase (decarboxylating) (EC 2.3.1.0), encoded by LK03_RS12380 and LK03_RS20525 and LK03_RS00315.
- Isobutyryl-CoA + ACP ⇌ CoA + H+ + isobutyryl-ACP in the cytosol. 2-methylpropionyl-CoA:[acyl-carrier-protein] transferase (EC 2.3.1.0), encoded by LK03_RS20540 and LK03_RS00140.
- Malonyl-acyl-carrierprotein- + isobutyryl-ACP → CO2 + ACP + 4-methyl-3-oxo-pentanoyl-ACP in the cytosol. 2-methylpropionyl-ACP:malonyl-[acyl-carrier-protein] C-acyltransferase (decarboxylating) (EC 2.3.1.0), encoded by LK03_RS12380 and LK03_RS20525 and LK03_RS00315.
- CoA + 2 H+ + 14-methyl-hexa-decanoyl-ACP ⇌ fa12coa + ACP in the cytosol. 14-methyl-hexa-decanoyl-ACP:[acyl-carrier-protein] transferase (EC 2.3.1.0), encoded by LK03_RS20540 and LK03_RS00140.
- fa12coa + 1-anteisoheptadecanoyl-sn-glycerol 3-phosphate → CoA + H+ + 1,2-dianteisoheptadecanoyl-sn-glycerol 3-phosphate in the cytosol. anteisoheptadecanoyl-1-acylglycerol-3-phosphate O-acyltransferase (EC 2.3.1.51), encoded by LK03_RS01415 and LK03_RS06255 and LK03_RS08775.
- ATP + 1,2-Dianteisoheptadecanoyl-sn-glycerol ⇌ ADP + 1,2-dianteisoheptadecanoyl-sn-glycerol 3-phosphate in the cytosol. anteisoheptadecanoyl-Diacylglycerol kinase (EC 2.7.1.107), encoded by LK03_RS11025.
- CTP + 1,2-dianteisoheptadecanoyl-sn-glycerol 3-phosphate ⇌ PPi + H+ + CDP-1,2-dianteisoheptadecanoylglycerol in the cytosol. anteisoheptadecanoyl-phosphatidate cytidylyltransferase (EC 2.7.7.41), encoded by LK03_RS10850 and LK03_RS08770.
- L-Serine + CDP-1,2-dianteisoheptadecanoylglycerol → CMP + 2 H+ + Dianteisoheptadecanoylphosphatidylserine in the cytosol. anteisoheptadecanoyl-CDPdiacylglycerol-serine O-phosphatidyltransferase (EC 2.7.8.8), encoded by LK03_RS02390 and LK03_RS18810.
- 2 H+ + Dianteisoheptadecanoylphosphatidylserine ⇌ CO2 + Dianteisoheptadecanoylphosphatidylethanolamine in the cytosol. anteisoheptadecanoyl-phosphatidylserine decarboxylase (EC 4.1.1.65), encoded by LK03_RS03240.
- 35.5403 H2O + 40.1102 ATP + 0.00309647 NAD + 0.00309647 NADP + 0.00309647 CoA + 0.00309647 FAD + 0.00309647 Pyridoxal phosphate + 0.00309647 S-Adenosyl-L-methionine + 0.219088 L-Glutamate + 0.00309647 Heme + 0.00309647 Mn2+ + 0.50987 Glycine + 0.00309647 Zn2+ + 0.427934 L-Alanine + 0.135407 GTP + 0.285438 L-Lysine + 0.200831 L-Aspartate + 0.00309647 GSH + 0.00309647 Sulfate + 0.246697 L-Arginine + 0.0841036 CTP + 0.219088 L-Glutamine + 0.179456 L-Serine + 0.00309647 TPP + 0.00309647 Cu2+ + 0.127801 L-Methionine + 0.0908319 UTP + 0.00309647 Ca2+ + 0.0472019 L-Tryptophan + 0.154519 L-Phenylalanine + 0.120677 L-Tyrosine + 0.0761465 L-Cysteine + 0.00309647 Tetrahydrofolate + 0.00309647 Cl- + 0.375389 L-Leucine + 0.0117896 dATP + 0.00309647 Putrescine + 0.0792636 L-Histidine + 0.184355 L-Proline + 0.200831 L-Asparagine + 0.00309647 Co2+ + 0.352233 L-Valine + 0.211073 L-Threonine + 0.00309647 Calomide + 0.00309647 10-Formyltetrahydrofolate + 0.00309647 K+ + 0.00309647 Riboflavin + 0.0202474 dGTP + 0.00309647 Mg + 0.00309647 Spermidine + 0.241799 L-Isoleucine + 0.00309647 5-Methyltetrahydrofolate + 0.0202474 dCTP + 0.0117896 TTP + 0.00309647 Siroheme + 0.0250106 Bactoprenyl diphosphate + 0.00309647 Fe2+ + 0.00309647 fe3 + 0.00309647 ACP + 0.00309647 2-Demethylmenaquinone 8 + 0.0250106 core oligosaccharide lipid A + 0.00309647 Menaquinone 8 + 0.010648 phosphatidylethanolamine dioctadecanoyl + 0.010648 Phosphatidylglycerol dioctadecanoyl + 0.00309647 Ubiquinone-8 + 0.0250106 Peptidoglycan polymer (n subunits) + 0.010648 Diisoheptadecanoylphosphatidylethanolamine + 0.010648 Dianteisoheptadecanoylphosphatidylethanolamine + 0.010648 Diisoheptadecanoylphosphatidylglycerol + 0.010648 Dianteisoheptadecanoylphosphatidylglycerol + 0.010648 Stearoylcardiolipin (B. subtilis) + 0.010648 Isoheptadecanoylcardiolipin (B. subtilis) + 0.010648 Anteisoheptadecanoylcardiolipin (B. subtilis) + Protein biosynthesis + DNA replication + RNA transcription → 40 ADP + 39.9969 Phosphate + 0.484592 PPi + 40 H+ + 0.00309647 Dimethylbenzimidazole + 0.00309647 Cobinamide + Biomass + 0.00309647 apo-ACP + 0.0250106 Peptidoglycan polymer (n-1 subunits) in the cytosol. GramNegativeBiomass auto biomass, no gene assigned.
- Prenol-45n teichoic acid-glucose substituted + Peptidoglycan polymer (n-1 subunits) ⇌ H+ + Undecaprenylphosphate + glycerol teichoic acid (n=45), linked, glucose substituted in the cytosol. Teichoic acid (glucose substituted) export (EC 3.6.3.40), encoded by LK03_RS11860.
- Prenol-45n teichoic acid + Peptidoglycan polymer (n-1 subunits) ⇌ H+ + Undecaprenylphosphate + glycerol teichoic acid (n=45), linked, unsubstituted in the cytosol. Teichoic acid (unsubstituted) export (EC 3.6.3.40), encoded by LK03_RS11860.
- Prenol-45n teichoic acid-alanine substituted + Peptidoglycan polymer (n-1 subunits) ⇌ H+ + Undecaprenylphosphate + glycerol teichoic acid (n=45), linked, D-ala substituted in the cytosol. Teichoic acid (D-alanine substituted) export (EC 3.6.3.40), encoded by LK03_RS11860.
- Undecaprenyl-diphospho-N-acetylmuramoyl--N-acetylglucosamine-L-ala-D-glu-meso-2-6-diaminopimeloyl-D-ala-D-ala + Peptidoglycan polymer (n-1 subunits) ⇌ Bactoprenyl diphosphate + Peptidoglycan polymer (n subunits) in the cytosol. Peptidoglycan subunit synthesis, encoded by LK03_RS04575 and LK03_RS02420.
- Glycerol-3-phosphate + CDP-1,2-dianteisoheptadecanoylglycerol ⇌ CMP + Dianteisoheptadecanoylphosphatidylglycerophosphate in the cytosol. anteisoheptadecanoyl-CDPdiacylglycerol:sn-glycerol-3-phosphate 3-phosphatidyltransferase (EC 2.7.8.5), encoded by LK03_RS08795 and LK03_RS01655 and LK03_RS15420.
- H2O + Dianteisoheptadecanoylphosphatidylglycerophosphate → Phosphate + H+ + Dianteisoheptadecanoylphosphatidylglycerol in the cytosol. anteisoheptadecanoyl-Phosphatidylglycerophosphate phosphohydrolase (EC 3.1.3.27), no gene assigned.
- 2 Dianteisoheptadecanoylphosphatidylglycerol ⇌ Glycerol + Anteisoheptadecanoylcardiolipin (B. subtilis) in the cytosol. anteisoheptadecanoyl-cardiolipin synthase, encoded by LK03_RS17520 and LK03_RS01390 and LK03_RS05805 and LK03_RS05420.
- 2 Phosphatidylglycerol dioctadecanoyl ⇌ Glycerol + Stearoylcardiolipin (B. subtilis) in the cytosol. stearoyl-cardiolipin synthase, encoded by LK03_RS01390 and LK03_RS17520 and LK03_RS05805 and LK03_RS05420.
- 2 Diisoheptadecanoylphosphatidylglycerol ⇌ Glycerol + Isoheptadecanoylcardiolipin (B. subtilis) in the cytosol. isoheptadecanoyl-cardiolipin synthase, encoded by LK03_RS01390 and LK03_RS17520 and LK03_RS05805 and LK03_RS05420.
- 2 Phosphatidylglycerol ditetradecanoyl ⇌ Glycerol + Myristoylcardiolipin (B. subtilis) in the cytosol. myristoyl-cardiolipin synthase, encoded by LK03_RS17520 and LK03_RS01390 and LK03_RS05805 and LK03_RS05420.
- 2 Diisohexadecanoylphosphatidylglycerol ⇌ Glycerol + Isohexadecanoylcardiolipin (B. subtilis) in the cytosol. isohexadecanoyl-cardiolipin synthase, encoded by LK03_RS17520 and LK03_RS01390 and LK03_RS05805 and LK03_RS05420.
- 2 Diisopentadecanoylphosphatidylglycerol ⇌ Glycerol + Isopentadecanoylcardiolipin (B. subtilis) in the cytosol. isopentadecanoyl-cardiolipin synthase, encoded by LK03_RS01390 and LK03_RS17520 and LK03_RS05805 and LK03_RS05420.
- 2 Phosphatidylglycerol dihexadecanoyl ⇌ Glycerol + Palmitoylcardiolipin (B. subtilis) in the cytosol. palmitoyl-cardiolipin synthase, encoded by LK03_RS01390 and LK03_RS17520 and LK03_RS05805 and LK03_RS05420.
- 2 Diisotetradecanoylphosphatidylglycerol ⇌ Glycerol + Isotetradecanoylcardiolipin (B. subtilis) in the cytosol. isotetradecanoyl-cardiolipin synthase, encoded by LK03_RS01390 and LK03_RS17520 and LK03_RS05805 and LK03_RS05420.
- 2 Dianteisopentadecanoylphosphatidylglycerol ⇌ Glycerol + Anteisopentadecanoylcardiolipin (B. subtilis) in the cytosol. anteisopentadecanoyl-cardiolipin synthase, encoded by LK03_RS01390 and LK03_RS17520 and LK03_RS05805 and LK03_RS05420.
- Glycerol-3-phosphate + fa12coa → CoA + 1-anteisoheptadecanoyl-sn-glycerol 3-phosphate in the cytosol. anteisoheptadecanoyl-glycerol-3-phosphate O-acyltransferase (EC 2.3.1.15), encoded by LK03_RS10750 or (LK03_RS20545 and LK03_RS07355).
- CoA + 2 H+ + 12-methyl-tetra-decanoyl-ACP ⇌ fa4coa + ACP in the cytosol. 12-methyl-tetra-decanoyl-ACP:[acyl-carrier-protein] transferase (EC 2.3.1.0), encoded by LK03_RS20540 and LK03_RS00140.
- Glycerol-3-phosphate + fa4coa → CoA + 1-anteisopentadecanoyl-sn-glycerol 3-phosphate in the cytosol. anteisopentadecanoyl-glycerol-3-phosphate O-acyltransferase (EC 2.3.1.15), encoded by LK03_RS10750 or (LK03_RS20545 and LK03_RS07355).
- fa4coa + 1-anteisopentadecanoyl-sn-glycerol 3-phosphate → CoA + H+ + 1,2-dianteisopentadecanoyl-sn-glycerol 3-phosphate in the cytosol. anteisopentadecanoyl-1-acylglycerol-3-phosphate O-acyltransferase (EC 2.3.1.51), encoded by LK03_RS01415 and LK03_RS06255 and LK03_RS08775.
- CTP + 1,2-dianteisopentadecanoyl-sn-glycerol 3-phosphate ⇌ PPi + H+ + CDP-1,2-dianteisopentadecanoylglycerol in the cytosol. anteisopentadecanoyl-phosphatidate cytidylyltransferase (EC 2.7.7.41), encoded by LK03_RS10850 and LK03_RS08770.
- L-Serine + CDP-1,2-dianteisopentadecanoylglycerol → CMP + 2 H+ + Dianteisopentadecanoylphosphatidylserine in the cytosol. anteisopentadecanoyl-CDPdiacylglycerol-serine O-phosphatidyltransferase (EC 2.7.8.8), encoded by LK03_RS02390 and LK03_RS18810.
- 2 H+ + Dianteisopentadecanoylphosphatidylserine ⇌ CO2 + Dianteisopentadecanoylphosphatidylethanolamine in the cytosol. anteisopentadecanoyl-phosphatidylserine decarboxylase (EC 4.1.1.65), encoded by LK03_RS03240.
- Glycerol-3-phosphate + CDP-1,2-dianteisopentadecanoylglycerol ⇌ CMP + Dianteisopentadecanoylphosphatidylglycerophosphate in the cytosol. anteisopentadecanoyl-CDPdiacylglycerol:sn-glycerol-3-phosphate 3-phosphatidyltransferase (EC 2.7.8.5), encoded by LK03_RS15420 and LK03_RS08795 and LK03_RS01655.
- ATP + 1,2-Dianteisopentadecanoyl-sn-glycerol ⇌ ADP + 1,2-dianteisopentadecanoyl-sn-glycerol 3-phosphate in the cytosol. anteisopentadecanoyl-Diacylglycerol kinase (EC 2.7.1.107), encoded by LK03_RS11025.
- CoA + 2 H+ + 12-methyl-tridecanoyl-ACP ⇌ fa1coa + ACP in the cytosol. 12-methyl-tridecanoyl-ACP:[acyl-carrier-protein] transferase (EC 2.3.1.0), encoded by LK03_RS20540 and LK03_RS00140.
- fa1coa + 1-isotetradecanoyl-sn-glycerol 3-phosphate → CoA + H+ + 1,2-diisotetradecanoyl-sn-glycerol 3-phosphate in the cytosol. isotetradecanoyl-1-acylglycerol-3-phosphate O-acyltransferase (EC 2.3.1.51), encoded by LK03_RS01415 and LK03_RS06255 and LK03_RS08775.
- CTP + 1,2-diisotetradecanoyl-sn-glycerol 3-phosphate ⇌ PPi + H+ + CDP-1,2-diisotetradecanoylglycerol in the cytosol. isotetradecanoyl-phosphatidate cytidylyltransferase (EC 2.7.7.41), encoded by LK03_RS10850 and LK03_RS08770.
- L-Serine + CDP-1,2-diisotetradecanoylglycerol → CMP + 2 H+ + Diisotetradecanoylphosphatidylserine in the cytosol. isotetradecanoyl-CDPdiacylglycerol-serine O-phosphatidyltransferase (EC 2.7.8.8), encoded by LK03_RS02390 and LK03_RS18810.
- 2 H+ + Diisotetradecanoylphosphatidylserine ⇌ CO2 + Diisotetradecanoylphosphatidylethanolamine in the cytosol. isotetradecanoyl-phosphatidylserine decarboxylase (EC 4.1.1.65), encoded by LK03_RS03240.
- Glycerol-3-phosphate + CDP-1,2-diisotetradecanoylglycerol ⇌ CMP + Diisotetradecanoylphosphatidylglycerophosphate in the cytosol. isotetradecanoyl-CDPdiacylglycerol:sn-glycerol-3-phosphate 3-phosphatidyltransferase (EC 2.7.8.5), encoded by LK03_RS15420 and LK03_RS08795 and LK03_RS01655.
- ATP + 1,2-Diisotetradecanoyl-sn-glycerol ⇌ ADP + 1,2-diisotetradecanoyl-sn-glycerol 3-phosphate in the cytosol. isotetradecanoyl-Diacylglycerol kinase (EC 2.7.1.107), encoded by LK03_RS11025.
- Glycerol-3-phosphate + fa1coa → CoA + 1-isotetradecanoyl-sn-glycerol 3-phosphate in the cytosol. isotetradecanoyl-glycerol-3-phosphate O-acyltransferase (EC 2.3.1.15), encoded by LK03_RS10750 or (LK03_RS20545 and LK03_RS07355).
- CoA + 2 H+ + 15-methyl-hexa-decanoyl-ACP ⇌ fa11coa + ACP in the cytosol. 15-methyl-hexa-decanoyl-ACP:[acyl-carrier-protein] transferase (EC 2.3.1.0), encoded by LK03_RS20540 and LK03_RS00140.
- Glycerol-3-phosphate + fa11coa → CoA + 1-isoheptadecanoyl-sn-glycerol 3-phosphate in the cytosol. isoheptadecanoyl-glycerol-3-phosphate O-acyltransferase (EC 2.3.1.15), encoded by LK03_RS10750 or (LK03_RS20545 and LK03_RS07355).
- fa11coa + 1-isoheptadecanoyl-sn-glycerol 3-phosphate → CoA + H+ + 1,2-diisoheptadecanoyl-sn-glycerol 3-phosphate in the cytosol. isoheptadecanoyl-1-acylglycerol-3-phosphate O-acyltransferase (EC 2.3.1.51), encoded by LK03_RS01415 and LK03_RS06255 and LK03_RS08775.
- ATP + 1,2-Diisoheptadecanoyl-sn-glycerol ⇌ ADP + 1,2-diisoheptadecanoyl-sn-glycerol 3-phosphate in the cytosol. isoheptadecanoyl-Diacylglycerol kinase (EC 2.7.1.107), encoded by LK03_RS11025.
- CTP + 1,2-diisoheptadecanoyl-sn-glycerol 3-phosphate ⇌ PPi + H+ + CDP-1,2-diisoheptadecanoylglycerol in the cytosol. isoheptadecanoyl-phosphatidate cytidylyltransferase (EC 2.7.7.41), encoded by LK03_RS10850 and LK03_RS08770.
- L-Serine + CDP-1,2-diisoheptadecanoylglycerol → CMP + 2 H+ + Diisoheptadecanoylphosphatidylserine in the cytosol. isoheptadecanoyl-CDPdiacylglycerol-serine O-phosphatidyltransferase (EC 2.7.8.8), encoded by LK03_RS02390 and LK03_RS18810.
- 2 H+ + Diisoheptadecanoylphosphatidylserine ⇌ CO2 + Diisoheptadecanoylphosphatidylethanolamine in the cytosol. isoheptadecanoyl-phosphatidylserine decarboxylase (EC 4.1.1.65), encoded by LK03_RS03240.
- Glycerol-3-phosphate + CDP-1,2-diisoheptadecanoylglycerol ⇌ CMP + Diisoheptadecanoylphosphatidylglycerophosphate in the cytosol. isoheptadecanoyl-CDPdiacylglycerol:sn-glycerol-3-phosphate 3-phosphatidyltransferase (EC 2.7.8.5), encoded by LK03_RS08795 and LK03_RS01655 and LK03_RS15420.
- H2O + Diisoheptadecanoylphosphatidylglycerophosphate → Phosphate + H+ + Diisoheptadecanoylphosphatidylglycerol in the cytosol. isoheptadecanoyl-Phosphatidylglycerophosphate phosphohydrolase (EC 3.1.3.27), no gene assigned.
- Isovaleryl-CoA + ACP ⇌ CoA + H+ + isovaleryl-ACP in the cytosol. 3-methylbutanoyl-CoA:[acyl-carrier-protein] transferase (EC 2.3.1.0), encoded by LK03_RS20540 and LK03_RS00140.
- Malonyl-acyl-carrierprotein- + isovaleryl-ACP → CO2 + ACP + 5-methyl-3-oxo-hexanoyl-ACP in the cytosol. 3-methylbutanoyl-ACP:malonyl-[acyl-carrier-protein] C-acyltransferase (decarboxylating) (EC 2.3.1.0), encoded by LK03_RS12380 and LK03_RS20525 and LK03_RS00315.
- NADPH + H+ + 5-methyl-3-oxo-hexanoyl-ACP ⇌ NADP + 5-methyl-3-hydroxy-hexanoyl-ACP in the cytosol. 5-methyl-3-oxo-hexanoyl-ACP:NADP+ oxidoreductase (EC 1.1.1.0), encoded by LK03_RS15625 and LK03_RS20535 and LK03_RS15740 and LK03_RS10545 and LK03_RS20145 and LK03_RS08585 and LK03_RS13765.
- 5-methyl-3-hydroxy-hexanoyl-ACP → H2O + 5-methyl-trans-hex-2-enoyl-ACP in the cytosol. 5-methyl-3-hydroxy-hexanoyl-ACP hydro-lyase (EC 4.2.1.0), no gene assigned.
- NADPH + H+ + 5-methyl-trans-hex-2-enoyl-ACP → NADP + 5-methyl-hexanoyl-ACP in the cytosol. 5-methyl-trans-hex-2-enoyl-ACP:NADP+ oxidoreductase (A-specific) (EC 1.3.1.0), no gene assigned.
- Malonyl-acyl-carrierprotein- + 5-methyl-hexanoyl-ACP → CO2 + ACP + 7-methyl-3-oxo-octanoyl-ACP in the cytosol. 5-methyl-hexanoyl-ACP:malonyl-[acyl-carrier-protein] C-acyltransferase (decarboxylating) (EC 2.3.1.0), encoded by LK03_RS12380 and LK03_RS20525 and LK03_RS00315.
- NADPH + H+ + 7-methyl-3-oxo-octanoyl-ACP ⇌ NADP + 7-methyl-3-hydroxy-octanoyl-ACP in the cytosol. 7-methyl-3-oxo-octanoyl-ACP:NADP+ oxidoreductase (EC 1.1.1.0), encoded by LK03_RS15625 and LK03_RS20535 and LK03_RS15740 and LK03_RS10545 and LK03_RS20145 and LK03_RS08585 and LK03_RS13765.
- 7-methyl-3-hydroxy-octanoyl-ACP → H2O + 7-methyl-trans-oct-2-enoyl-ACP in the cytosol. 7-methyl-3-hydroxy-octanoyl-ACP hydro-lyase (EC 4.2.1.0), no gene assigned.
- NADH + H+ + 7-methyl-trans-oct-2-enoyl-ACP → NAD + 7-methyl-octanoyl-ACP in the cytosol. 7-methyl-trans-oct-2-enoyl-ACP:NAD+ oxidoreductase (A-specific) (EC 1.3.1.0), no gene assigned.
- Malonyl-acyl-carrierprotein- + 7-methyl-octanoyl-ACP → CO2 + ACP + 9-methyl-3-oxo-decanoyl-ACP in the cytosol. 7-methyl-octanoyl-ACP:malonyl-[acyl-carrier-protein] C-acyltransferase (decarboxylating) (EC 2.3.1.0), encoded by LK03_RS12380 and LK03_RS20525 and LK03_RS00315.
- NADPH + H+ + 9-methyl-3-oxo-decanoyl-ACP ⇌ NADP + 9-methyl-3-hydroxy-decanoyl-ACP in the cytosol. 9-methyl-3-oxo-decanoyl-ACP:NADP+ oxidoreductase (EC 1.1.1.0), encoded by LK03_RS15625 and LK03_RS20535 and LK03_RS15740 and LK03_RS10545 and LK03_RS20145 and LK03_RS08585 and LK03_RS13765.
- 9-methyl-3-hydroxy-decanoyl-ACP → H2O + 9-methyl-trans-dec-2-enoyl-ACP in the cytosol. 9-methyl-3-hydroxy-decanoyl-ACP hydro-lyase (EC 4.2.1.0), no gene assigned.
- NADH + H+ + 9-methyl-trans-dec-2-enoyl-ACP → NAD + 9-methyl-decanoyl-ACP in the cytosol. 9-methyl-trans-dec-2-enoyl-ACP:NAD+ oxidoreductase (A-specific) (EC 1.3.1.0), no gene assigned.
- Malonyl-acyl-carrierprotein- + 9-methyl-decanoyl-ACP → CO2 + ACP + 11-methyl-3-oxo-dodecanoyl-ACP in the cytosol. 9-methyl-decanoyl-ACP:malonyl-[acyl-carrier-protein] C-acyltransferase (decarboxylating) (EC 2.3.1.0), encoded by LK03_RS12380 and LK03_RS20525 and LK03_RS00315.
- NADPH + H+ + 11-methyl-3-oxo-dodecanoyl-ACP ⇌ NADP + 11-methyl-3-hydroxy-dodecanoyl-ACP in the cytosol. 11-methyl-3-oxo-dodecanoyl-ACP:NADP+ oxidoreductase (EC 1.1.1.0), encoded by LK03_RS15625 and LK03_RS20535 and LK03_RS15740 and LK03_RS10545 and LK03_RS20145 and LK03_RS08585 and LK03_RS13765.
- 11-methyl-3-hydroxy-dodecanoyl-ACP → H2O + 11-methyl-trans-dodec-2-enoyl-ACP in the cytosol. 11-methyl-3-hydroxy-dodecanoyl-ACP hydro-lyase (EC 4.2.1.0), no gene assigned.
- NADH + H+ + 11-methyl-trans-dodec-2-enoyl-ACP → NAD + 11-methyl-dodecanoyl-ACP in the cytosol. 11-methyl-trans-dodec-2-enoyl-ACP:NAD+ oxidoreductase (A-specific) (EC 1.3.1.0), no gene assigned.
- Malonyl-acyl-carrierprotein- + 11-methyl-dodecanoyl-ACP → CO2 + ACP + 13-methyl-3-oxo-tetra-decanoyl-ACP in the cytosol. 11-methyl-dodecanoyl-ACP:malonyl-[acyl-carrier-protein] C-acyltransferase (decarboxylating) (EC 2.3.1.0), encoded by LK03_RS12380 and LK03_RS20525 and LK03_RS00315.
- NADPH + H+ + 13-methyl-3-oxo-tetra-decanoyl-ACP ⇌ NADP + 13-methyl-3-hydroxy-tetra-decanoyl-ACP in the cytosol. 13-methyl-3-oxo-tetra-decanoyl-ACP:NADP+ oxidoreductase (EC 1.1.1.0), encoded by LK03_RS15625 and LK03_RS20535 and LK03_RS15740 and LK03_RS10545 and LK03_RS20145 and LK03_RS08585 and LK03_RS13765.
- 13-methyl-3-hydroxy-tetra-decanoyl-ACP → H2O + 13-methyl-trans-tetra-dec-2-enoyl-ACP in the cytosol. 13-methyl-3-hydroxy-tetra-decanoyl-ACP hydro-lyase (EC 4.2.1.0), no gene assigned.
- NADH + H+ + 13-methyl-trans-tetra-dec-2-enoyl-ACP → NAD + 13-methyl-tetra-decanoyl-ACP in the cytosol. 13-methyl-trans-tetra-dec-2-enoyl-ACP:NAD+ oxidoreductase (A-specific) (EC 1.3.1.0), no gene assigned.
- Malonyl-acyl-carrierprotein- + 13-methyl-tetra-decanoyl-ACP → CO2 + ACP + 15-methyl-3-oxo-hexa-decanoyl-ACP in the cytosol. 13-methyl-tetra-decanoyl-ACP:malonyl-[acyl-carrier-protein] C-acyltransferase (decarboxylating) (EC 2.3.1.0), encoded by LK03_RS12380 and LK03_RS20525 and LK03_RS00315.
- NADPH + H+ + 15-methyl-3-oxo-hexa-decanoyl-ACP ⇌ NADP + 15-methyl-3-hydroxy-hexa-decanoyl-ACP in the cytosol. 15-methyl-3-oxo-hexa-decanoyl-ACP:NADP+ oxidoreductase (EC 1.1.1.0), encoded by LK03_RS15625 and LK03_RS20535 and LK03_RS15740 and LK03_RS10545 and LK03_RS20145 and LK03_RS08585 and LK03_RS13765.
- 15-methyl-3-hydroxy-hexa-decanoyl-ACP → H2O + 15-methyl-trans-hexa-dec-2-enoyl-ACP in the cytosol. 15-methyl-3-hydroxy-hexa-decanoyl-ACP hydro-lyase (EC 4.2.1.0), no gene assigned.
- NADH + H+ + 15-methyl-trans-hexa-dec-2-enoyl-ACP → NAD + 15-methyl-hexa-decanoyl-ACP in the cytosol. 15-methyl-trans-hexa-dec-2-enoyl-ACP:NAD+ oxidoreductase (A-specific) (EC 1.3.1.0), no gene assigned.
- NADPH + H+ + 4-methyl-3-oxo-pentanoyl-ACP ⇌ NADP + 4-methyl-3-hydroxy-pentanoyl-ACP in the cytosol. 4-methyl-3-oxo-pentanoyl-ACP:NADP+ oxidoreductase (EC 1.1.1.0), encoded by LK03_RS15625 and LK03_RS20535 and LK03_RS15740 and LK03_RS10545 and LK03_RS20145 and LK03_RS08585 and LK03_RS13765.
- NADPH + H+ + 4-methyl-3-oxo-hexanoyl-ACP ⇌ NADP + 4-methyl-3-hydroxy-hexanoyl-ACP in the cytosol. 4-methyl-3-oxo-hexanoyl-ACP:NADP+ oxidoreductase (EC 1.1.1.0), encoded by LK03_RS15625 and LK03_RS20535 and LK03_RS15740 and LK03_RS10545 and LK03_RS20145 and LK03_RS08585 and LK03_RS13765.